Swt1
Organism: Mus musculus (translated from human by orthology)
Evidence: text mining, prediction, high-throughput screens or automatic expansion of pathway diagrams; not curated as such by hand
Identifier: Q9DBQ9
Protein name: Transcriptional protein SWT1

Text-mined or predicted regulation:
1. Transcription factors without a cited paper, each regulates transcription of Swt1: Ctcf, Fos, Foxa1, Gata3, Tal1 [PAZAR, DoRothEA confidence D]; Six5, Tfap2c [ENCODE-proximal]; Thap11 [HOCOMOCO, ReMap, DoRothEA confidence C]; Zbtb11 [ReMap, DoRothEA confidence D]